Traes_6DS_DE865EA6D targets (part 3 of 3)
Triticum aestivum, PlantRegMap

Genes with the motif in their promoter, continued:
Traes_5BL_31150CF35, Traes_5BL_32623ABA7, Traes_5BL_33C016B58, Traes_5BL_34AFF188C, Traes_5BL_35AB5F3FB, Traes_5BL_3708D914A, Traes_5BL_383D0D512, Traes_5BL_3A89661FE, Traes_5BL_3D3F5564B, Traes_5BL_3E9B8D599, Traes_5BL_3FC9943D5, Traes_5BL_423673029, Traes_5BL_429152528, Traes_5BL_4BFE76791, Traes_5BL_4C6D90DDC, Traes_5BL_4D87B041B, Traes_5BL_507A6BD07, Traes_5BL_51DB820A1, Traes_5BL_537388393, Traes_5BL_543CB1733, Traes_5BL_55A1177E0, Traes_5BL_5800E364B, Traes_5BL_581AE1B59, Traes_5BL_58244342F, Traes_5BL_591559BB3,
Traes_5BL_5DE02D63E, Traes_5BL_5EB1D5813, Traes_5BL_628390692, Traes_5BL_62C8E8803, Traes_5BL_63DA0055E, Traes_5BL_64C8EB461, Traes_5BL_68CEFB937, Traes_5BL_690AC7277, Traes_5BL_6AE018DAB, Traes_5BL_70506C8E3, Traes_5BL_75D0242A1, Traes_5BL_790AA73D2, Traes_5BL_79B792C51, Traes_5BL_7C2ACBD8C, Traes_5BL_80380D7C2, Traes_5BL_80D0A250C, Traes_5BL_847F410C2, Traes_5BL_8B491EFF2, Traes_5BL_8B50EC68A, Traes_5BL_8D0586A28, Traes_5BL_90FC7AB89, Traes_5BL_92159B5D4, Traes_5BL_92BE6033A, Traes_5BL_93707028B, Traes_5BL_94BCE4864,
Traes_5BL_990E3FD07, Traes_5BL_9C75B8022, Traes_5BL_9F4C228C1, Traes_5BL_A0A0A5F56, Traes_5BL_A2EB26BE0, Traes_5BL_A39EC2FCD, Traes_5BL_A5F7D3709, Traes_5BL_ADCFFB322, Traes_5BL_AE99FDF89, Traes_5BL_AEEB6621B, Traes_5BL_B0AED8BFA, Traes_5BL_B0B6E39DC, Traes_5BL_B49AE01D3, Traes_5BL_BA3B53A1C, Traes_5BL_BB0F54487, Traes_5BL_BB8A2AFD6, Traes_5BL_BBB555EA2, Traes_5BL_BE78D7104, Traes_5BL_C3B619039, Traes_5BL_C3B6190391, Traes_5BL_C3F7AE6C8, Traes_5BL_C51074C3D, Traes_5BL_C559EFC8A, Traes_5BL_C852E5035, Traes_5BL_CE73B6BFF,
Traes_5BL_D20CD7D08, Traes_5BL_D22690682, Traes_5BL_D31C4C081, Traes_5BL_D964C548E, Traes_5BL_DB812CA04, Traes_5BL_DE7A0672E, Traes_5BL_DF23E805D, Traes_5BL_DF35BE5AD, Traes_5BL_E0E94A9A9, Traes_5BL_E2A5162A3, Traes_5BL_E63045B6B, Traes_5BL_E654B7341, Traes_5BL_E9EAD042A, Traes_5BL_EB722B0F0, Traes_5BL_EE440057B, Traes_5BL_EEB05697F, Traes_5BL_EF8F0080B, Traes_5BL_F0CFD6E05, Traes_5BL_F17060A6D, Traes_5BL_F265E1A7C1, Traes_5BL_F3018E8CA, Traes_5BL_F35F8B2D1, Traes_5BL_F4EC8CE12, Traes_5BL_F91558953, Traes_5BL_FC55C864D,
Traes_5BL_FC6D84B39, Traes_5BS_06DE9AA07, Traes_5BS_1B2C9A6C9, Traes_5BS_1EF813E12, Traes_5BS_23ED32DC9, Traes_5BS_25F9A2BB7, Traes_5BS_33E88D301, Traes_5BS_34EDA6E3A, Traes_5BS_42D5FFC02, Traes_5BS_45A326A9F, Traes_5BS_4B7C2C773, Traes_5BS_5775CC444, Traes_5BS_5B2E99702, Traes_5BS_68D45CB31, Traes_5BS_77558D2A3, Traes_5BS_782ADBC95, Traes_5BS_79E68AE70, Traes_5BS_8560EC011, Traes_5BS_8B9295B44, Traes_5BS_8E32B4D41, Traes_5BS_9CF08E4C9, Traes_5BS_A37A9B280, Traes_5BS_B31394D11, Traes_5BS_B617B3E54, Traes_5BS_B626C522B,
Traes_5BS_B919DD5ED, Traes_5BS_B95F39EDC, Traes_5BS_C2ECA1414, Traes_5BS_C731E0F53, Traes_5BS_CFBE4B8F1, Traes_5BS_D3607A7BB, Traes_5BS_D9EB27D7C, Traes_5BS_E4348114B, Traes_5BS_E660355D6, Traes_5BS_E7ADA47A4, Traes_5BS_EE440057B, Traes_5BS_EEA105E90, Traes_5BS_FA4FB4023, Traes_5BS_FD88A5648, Traes_5BS_FF3BC8052, Traes_5DL_003866981, Traes_5DL_00C3DCD19, Traes_5DL_04753421E, Traes_5DL_05CC237D9, Traes_5DL_0A8511E45, Traes_5DL_0DD5BCE63, Traes_5DL_0E11332BF, Traes_5DL_0E283031D, Traes_5DL_1076A7D72, Traes_5DL_10FA5B3DF,
Traes_5DL_145470D85, Traes_5DL_1583A2801, Traes_5DL_17A964A4D, Traes_5DL_17F871CEA, Traes_5DL_18F2E78E0, Traes_5DL_1B98A68E5, Traes_5DL_1C167EFA7, Traes_5DL_1C4238D48, Traes_5DL_1E264D6B4, Traes_5DL_24E161E8F, Traes_5DL_28EFC68AD, Traes_5DL_2D0C11D58, Traes_5DL_2D747BFCE, Traes_5DL_3047074E8, Traes_5DL_3342BA048, Traes_5DL_354B64946, Traes_5DL_37162D107, Traes_5DL_3CD4039DA, Traes_5DL_40334DC5F, Traes_5DL_4211ABEC3, Traes_5DL_4341C63FB, Traes_5DL_49795C4EE, Traes_5DL_4CD7217C1, Traes_5DL_51E9FC7F9, Traes_5DL_5289E68A6,
Traes_5DL_546404AFD, Traes_5DL_591007F59, Traes_5DL_591F8EFBD, Traes_5DL_5CE679E41, Traes_5DL_5D984B791, Traes_5DL_5DF1A8809, Traes_5DL_6090C2D74, Traes_5DL_61548F4A1, Traes_5DL_634D09865, Traes_5DL_63F6E8668, Traes_5DL_6496B61C4, Traes_5DL_6A69A8075, Traes_5DL_6E1D3C7CD, Traes_5DL_71AE9D3EB, Traes_5DL_76B9DF62C, Traes_5DL_7C4757315, Traes_5DL_7CC12693F, Traes_5DL_7D9899A98, Traes_5DL_81D898FB7, Traes_5DL_83E9D76B3, Traes_5DL_844987833, Traes_5DL_84524DAF7, Traes_5DL_8492D9716, Traes_5DL_85A7A16F4, Traes_5DL_860C76CCE,
Traes_5DL_86EA65B51, Traes_5DL_8EB78B599, Traes_5DL_9BD0999FE, Traes_5DL_9F66EA4E7, Traes_5DL_A26DD6C4C, Traes_5DL_A3EB1831A, Traes_5DL_A6E86FAB2, Traes_5DL_A9EF7BDF8, Traes_5DL_AB89107D7, Traes_5DL_ABA42F725, Traes_5DL_ABB313AE8, Traes_5DL_AF1D10B40, Traes_5DL_B04D3C3DF, Traes_5DL_B27B448B3, Traes_5DL_B5B881A34, Traes_5DL_B62A1D92C, Traes_5DL_BD35E7EA3, Traes_5DL_C201E3A0E1, Traes_5DL_C43D3E77B, Traes_5DL_C5A01ADE3, Traes_5DL_CAF863FF3, Traes_5DL_CDDC74AB9, Traes_5DL_CE81982AA, Traes_5DL_CECECF832, Traes_5DL_D14ED05B6,
Traes_5DL_D1DBFD553, Traes_5DL_D6E35133A, Traes_5DL_D776E4857, Traes_5DL_D794C8995, Traes_5DL_D8697B9F3, Traes_5DL_DDCEEBCDB, Traes_5DL_E400A5773, Traes_5DL_E6291CDD9, Traes_5DL_EC0A8E029, Traes_5DL_ED4C1019A, Traes_5DL_EDD32BD0B, Traes_5DL_EE440057B, Traes_5DL_EECA43030, Traes_5DL_F586C8ABD, Traes_5DL_F7BC0DED7, Traes_5DL_FBC42EC60, Traes_5DS_04753421E, Traes_5DS_0E372318D, Traes_5DS_0FDC4C1CE, Traes_5DS_1121EE05F, Traes_5DS_1BC343313, Traes_5DS_248A474A1, Traes_5DS_33E7C403C, Traes_5DS_40E5E894D, Traes_5DS_4EF52E6D5,
Traes_5DS_527289312, Traes_5DS_5D6B31EAA, Traes_5DS_657434AC4, Traes_5DS_6886AAC29, Traes_5DS_6FB1116D1, Traes_5DS_723725982, Traes_5DS_737779260, Traes_5DS_7933E8BD7, Traes_5DS_7ED9B63D8, Traes_5DS_866BAC69D, Traes_5DS_871545FA1, Traes_5DS_900E5D9C6, Traes_5DS_9EEF8E9F9, Traes_5DS_9FEBEFFA9, Traes_5DS_A6AE32DCD, Traes_5DS_A6E195EB5, Traes_5DS_AD930AAA7, Traes_5DS_B420915D1, Traes_5DS_B794DCAD0, Traes_5DS_BEC4270EB, Traes_5DS_C431B9881, Traes_5DS_C84B93BE4, Traes_5DS_CB97018C5, Traes_5DS_D9B8877D3, Traes_5DS_DF3755DC0,
Traes_5DS_E58EBABFD, Traes_5DS_E5971A8AB, Traes_5DS_E8A278418, Traes_5DS_E926DC301, Traes_5DS_ED5D9E7C8, Traes_5DS_EDF6993DC, Traes_5DS_EE440057B, Traes_5DS_F19FD75E5, Traes_5DS_F7BDEFF2D, Traes_5DS_F8172A424, Traes_5DS_F8D323D4D, Traes_6AL_01081953F, Traes_6AL_03E7263E0, Traes_6AL_0471E355C, Traes_6AL_094ED264A, Traes_6AL_1A07854E2, Traes_6AL_1DF643F06, Traes_6AL_22C47FA58, Traes_6AL_29F04F917, Traes_6AL_2A069F86D, Traes_6AL_2A845EA61, Traes_6AL_2B4A305CD, Traes_6AL_2D42A5FD8, Traes_6AL_2DC116D50, Traes_6AL_2EEA40050,
Traes_6AL_3477B969D, Traes_6AL_38D4CA514, Traes_6AL_3EC6089A6, Traes_6AL_3EF3A4900, Traes_6AL_47AD03CFD, Traes_6AL_4C3C78DF2, Traes_6AL_527289312, Traes_6AL_54463F0BC, Traes_6AL_54A47410B, Traes_6AL_639BEAAD8, Traes_6AL_650753FBC, Traes_6AL_66053907E, Traes_6AL_69D1A2A38, Traes_6AL_6B6F3FA53, Traes_6AL_6D2C5BA1F, Traes_6AL_6E9EB1143, Traes_6AL_7401AA796, Traes_6AL_78D66D6C7, Traes_6AL_7E70268F1, Traes_6AL_846840F02, Traes_6AL_87242E351, Traes_6AL_87D18044A, Traes_6AL_A0A0A7085, Traes_6AL_A0BE9244B, Traes_6AL_A56BC8D85,
Traes_6AL_A93C6F2FC, Traes_6AL_AF75FDD5E, Traes_6AL_B1BBBE216, Traes_6AL_B4AD92B7D, Traes_6AL_BFF9BD51D, Traes_6AL_C41FC1A58, Traes_6AL_CFC7B61F3, Traes_6AL_D07E3357C, Traes_6AL_D896C3DBD, Traes_6AL_E2EBCA858, Traes_6AL_E308E6BC8, Traes_6AL_E3156720B, Traes_6AL_E321E35A0, Traes_6AL_EAF6A08EB, Traes_6AL_EC3EDACB9, Traes_6AL_EE440057B, Traes_6AL_F717679DE, Traes_6AS_04753421E, Traes_6AS_0D50E58F7, Traes_6AS_15CA57DAE, Traes_6AS_2594D879D1, Traes_6AS_2AA7024FD, Traes_6AS_2CF6F3187, Traes_6AS_2F376689A, Traes_6AS_34826E7A3,
Traes_6AS_472331C3D, Traes_6AS_56FCD068F, Traes_6AS_5A93557EF, Traes_6AS_5D5AFB92E, Traes_6AS_629B39DCF, Traes_6AS_6EF7B8338, Traes_6AS_7252E5696, Traes_6AS_738B1448E, Traes_6AS_76FC6BD36, Traes_6AS_780A2A747, Traes_6AS_78353A44F, Traes_6AS_87BF09639, Traes_6AS_89C8A73EA, Traes_6AS_8B3740C56, Traes_6AS_91B2D33F1, Traes_6AS_945E4CFF9, Traes_6AS_9B4BB70A5, Traes_6AS_9C1448815, Traes_6AS_9D5F5F437, Traes_6AS_9EB477620, Traes_6AS_A30E75FD3, Traes_6AS_A42E71A00, Traes_6AS_A8CDC1163, Traes_6AS_AF1D10B40, Traes_6AS_AFEF2F4E8,
Traes_6AS_B801EA659, Traes_6AS_D09BF5BF8, Traes_6AS_D1FB64A8B, Traes_6AS_D318BC7A0, Traes_6AS_D94ED6942, Traes_6AS_D94ED69421, Traes_6AS_DB8D160AC, Traes_6AS_DC8630FF3, Traes_6AS_DCE3056B9, Traes_6AS_DD0E6D371, Traes_6AS_E19A617F5, Traes_6AS_E600231F2, Traes_6AS_EAFC36CA6, Traes_6AS_EBFB2D20D, Traes_6AS_EE440057B, Traes_6AS_EEEC60A4E, Traes_6AS_F7DBF82C6, Traes_6BL_010359A81, Traes_6BL_08F77FAA5, Traes_6BL_0D20315E2, Traes_6BL_2D2978AFB, Traes_6BL_37672E294, Traes_6BL_415F0839A, Traes_6BL_4EF1540EC, Traes_6BL_64C083018,
Traes_6BL_665BA7C24, Traes_6BL_79F146A90, Traes_6BL_8230A57B1, Traes_6BL_8639D5868, Traes_6BL_90B94F639, Traes_6BL_97379BBEE, Traes_6BL_986D595B9, Traes_6BL_9BF9471341, Traes_6BL_A23DE404D, Traes_6BL_A6ACC4E06, Traes_6BL_A8A2C574A, Traes_6BL_ACE5A7934, Traes_6BL_B66D07D87, Traes_6BL_B695B18C9, Traes_6BL_D42CBDDE1, Traes_6BL_D4D9732C8, Traes_6BL_D7E5A26A0, Traes_6BL_DC2EDB944, Traes_6BL_E02C30F62, Traes_6BL_E02C54E2C, Traes_6BL_E486D0E41, Traes_6BL_EE440057B, Traes_6BL_F9B204152, Traes_6BL_FE0574045, Traes_6BS_004FBB43E,
Traes_6BS_0121C6094, Traes_6BS_02D0630AD, Traes_6BS_1155DB1BE, Traes_6BS_19599FD83, Traes_6BS_1B4873C27, Traes_6BS_1F9FE03D8, Traes_6BS_2AC1BC85E, Traes_6BS_349532C1A, Traes_6BS_45E6FBE8B, Traes_6BS_4B40F6372, Traes_6BS_4F47E0700, Traes_6BS_6311CB06E, Traes_6BS_63501534A, Traes_6BS_6512BF516, Traes_6BS_83FD8C0B7, Traes_6BS_9BE4E2745, Traes_6BS_A1E9A2BC9, Traes_6BS_A51045ADB, Traes_6BS_AB8E37004, Traes_6BS_B859ED41D, Traes_6BS_C7FC5189C, Traes_6BS_E2D8F14C3, Traes_6BS_E52059EA3, Traes_6BS_EE440057B, Traes_6BS_EECE0DEB8,
Traes_6BS_FB06D4612, Traes_6DL_0AD8DFDE1, Traes_6DL_0B24CBA77, Traes_6DL_0CA95BBB9, Traes_6DL_1047A9614, Traes_6DL_1470C4162, Traes_6DL_147BFB8FF, Traes_6DL_14AD5D141, Traes_6DL_15BC5351D, Traes_6DL_169CFED8F, Traes_6DL_16E4BEA311, Traes_6DL_1A7783E53, Traes_6DL_1B50CCE2A, Traes_6DL_22C536081, Traes_6DL_2440ED50B, Traes_6DL_25CD15317, Traes_6DL_2674E34D4, Traes_6DL_2681D03BD, Traes_6DL_2741ED59B, Traes_6DL_3B8B49732, Traes_6DL_3BCB83718, Traes_6DL_41CBE9959, Traes_6DL_4AF620EBE, Traes_6DL_597235554, Traes_6DL_597CC218D,
Traes_6DL_5C3AFBA85, Traes_6DL_603E32A07, Traes_6DL_65C77E3BA, Traes_6DL_709D2230C, Traes_6DL_72A70B0D8, Traes_6DL_73E744F7D, Traes_6DL_762930872, Traes_6DL_776CE1DCC, Traes_6DL_788E0C8CE, Traes_6DL_790458186, Traes_6DL_7A0C6C4EC, Traes_6DL_829AD2C16, Traes_6DL_83AF38CAC, Traes_6DL_8898A7FB0, Traes_6DL_8C9332DE8, Traes_6DL_8CC003C71, Traes_6DL_8D7836773, Traes_6DL_973212315, Traes_6DL_9AACD64C4, Traes_6DL_9BE52E6A4, Traes_6DL_A58F6461B, Traes_6DL_A81DB821C, Traes_6DL_AA5224316, Traes_6DL_AE7B5EA88, Traes_6DL_AF6754420,
Traes_6DL_B3FFF94B1, Traes_6DL_C19D38605, Traes_6DL_C602FC6C3, Traes_6DL_C8C151D99, Traes_6DL_CEF5C41BD, Traes_6DL_D04EECB36, Traes_6DL_D2EE6A029, Traes_6DL_D3FD52B03, Traes_6DL_D405BA1A1, Traes_6DL_D4715B586, Traes_6DL_D582C5427, Traes_6DL_D830EA2BF, Traes_6DL_D9A94A0F1, Traes_6DL_DA3DF4D66, Traes_6DL_DBD2A14D3, Traes_6DL_DCE337D09, Traes_6DL_DE4187925, Traes_6DL_DE41879251, Traes_6DL_DE41879252, Traes_6DL_DF4CBCED1, Traes_6DL_E30B83D75, Traes_6DL_EA0AE4F241, Traes_6DL_EDD5AB66D, Traes_6DL_EFFCA5F6F, Traes_6DL_FE3195208,
Traes_6DL_FF4C8C4AB, Traes_6DS_016F70618, Traes_6DS_02461E7D7, Traes_6DS_04753421E, Traes_6DS_04753421E1, Traes_6DS_08F52DEBD, Traes_6DS_0ACE5E5F8, Traes_6DS_0CAC4B5FF, Traes_6DS_14693D23C, Traes_6DS_188F5C9A2, Traes_6DS_2DEEF3CA7, Traes_6DS_2E2FF9774, Traes_6DS_2F77E1434, Traes_6DS_38F105C68, Traes_6DS_441638371, Traes_6DS_4A5A59E92, Traes_6DS_527289312, Traes_6DS_5C511E88A, Traes_6DS_5DB465A4F, Traes_6DS_5DC87E263, Traes_6DS_5DCC72AAE, Traes_6DS_6297F20CE, Traes_6DS_7D47E7815, Traes_6DS_85FD7A4F5, Traes_6DS_8D90F8B10,
Traes_6DS_91AFBD070, Traes_6DS_9EE760200, Traes_6DS_A31EA9E68, Traes_6DS_A879508C3, Traes_6DS_AD9C5550D, Traes_6DS_C4C3994CE, Traes_6DS_D0D64D36D, Traes_6DS_D6045860A, Traes_6DS_D6045860A1, Traes_6DS_D88092670, Traes_6DS_DD7B29152, Traes_6DS_E4D84B00E, Traes_6DS_EFEBC476A, Traes_6DS_F3F6B85C2, Traes_6DS_F98476E09, Traes_6DS_FF48D4479, Traes_7AL_04753421E, Traes_7AL_1B44F545C, Traes_7AL_1C45A006F, Traes_7AL_1D98FDA9A, Traes_7AL_30489FF9B, Traes_7AL_30489FF9B1, Traes_7AL_30489FF9B2, Traes_7AL_3F9F1FCBC, Traes_7AL_44206BE21,
Traes_7AL_51738B693, Traes_7AL_554AA053B, Traes_7AL_598B4735F, Traes_7AL_61D317A85, Traes_7AL_622057926, Traes_7AL_648649942, Traes_7AL_7A73E11E5, Traes_7AL_845FF9388, Traes_7AL_8558B09D8, Traes_7AL_8AE463992, Traes_7AL_96FC42415, Traes_7AL_A0B37A205, Traes_7AL_A48499922, Traes_7AL_A553CD714, Traes_7AL_A8CAE984E, Traes_7AL_A9FD754D6, Traes_7AL_ACBB0F83B, Traes_7AL_ACBD8E187, Traes_7AL_B0D69806F, Traes_7AL_B6F334692, Traes_7AL_BABE83E7B, Traes_7AL_BBBA81A74, Traes_7AL_C64F17133, Traes_7AL_C7309C322, Traes_7AL_C80F62C18,
Traes_7AL_CF6ADCC75, Traes_7AL_D0FABA768, Traes_7AL_D24FC3DE3, Traes_7AL_D2BEFF1C9, Traes_7AL_D43BFF01D, Traes_7AL_E4AC651D8, Traes_7AL_F507A9C43, Traes_7AL_FEF311A79, Traes_7AS_067BEC7B5, Traes_7AS_0999D0575, Traes_7AS_0999D05751, Traes_7AS_102D16639, Traes_7AS_13C425260, Traes_7AS_1D042A799, Traes_7AS_26799428C, Traes_7AS_3B31B1766, Traes_7AS_3D476FBB7, Traes_7AS_3F398FC29, Traes_7AS_40DD3BBB4, Traes_7AS_4E40525C1, Traes_7AS_4FB05FEC3, Traes_7AS_519AD0F02, Traes_7AS_6B305EB32, Traes_7AS_80FBCDA27, Traes_7AS_80FBCDA271,
Traes_7AS_80FBCDA272, Traes_7AS_8CC30284A, Traes_7AS_95DF3E469, Traes_7AS_9703AD036, Traes_7AS_A2D02DF95, Traes_7AS_A9A1603A3, Traes_7AS_B406A98B1, Traes_7AS_BEA6C0FBA, Traes_7AS_C1FC8E285, Traes_7AS_C71FE9684, Traes_7AS_C73EFD021, Traes_7AS_D5D2098C6, Traes_7AS_D9EC114FE, Traes_7AS_DB184BBEA, Traes_7AS_E50AAC145, Traes_7AS_E93BA070F, Traes_7AS_EE440057B, Traes_7AS_F38916F6A, Traes_7AS_F38916F6A1, Traes_7AS_F425177D8, Traes_7AS_F9A1B45D1, Traes_7AS_FD51F5EF5, Traes_7BL_04753421E, Traes_7BL_0816C9365, Traes_7BL_09EF4ECA2,
Traes_7BL_0D304B038, Traes_7BL_15AECFE47, Traes_7BL_1967826F1, Traes_7BL_1B8D3C2C4, Traes_7BL_1D7C441C5, Traes_7BL_1E32B190F, Traes_7BL_24B98F2E1, Traes_7BL_2807A043F, Traes_7BL_2E7045F39, Traes_7BL_360608806, Traes_7BL_3A31FC2C2, Traes_7BL_3F8A2A721, Traes_7BL_4062FFB27, Traes_7BL_50B0D5339, Traes_7BL_6A8A8AE31, Traes_7BL_6E6AB17E8, Traes_7BL_6EF469A1F, Traes_7BL_7000BB34D, Traes_7BL_8169D16DA, Traes_7BL_81D136335, Traes_7BL_8849C9100, Traes_7BL_8BBD91D80, Traes_7BL_91BE1388E, Traes_7BL_93E249A43, Traes_7BL_9B64DB4A7,
Traes_7BL_A00A9C1B3, Traes_7BL_A2036F607, Traes_7BL_A53C6F976, Traes_7BL_BB80F9CE1, Traes_7BL_BD59A80DE, Traes_7BL_C4E0AF40C, Traes_7BL_C6189A653, Traes_7BL_C99BF5CA9, Traes_7BL_CA93D0FC1, Traes_7BL_D275C7D3E, Traes_7BL_D8C9A58D1, Traes_7BL_DB71F86C2, Traes_7BL_E430ED5C8, Traes_7BL_F1129D508, Traes_7BL_FB5FAC1E8, Traes_7BS_074195003, Traes_7BS_132BCBF59, Traes_7BS_17FF4A0EE, Traes_7BS_197D44BFD, Traes_7BS_3232D7FAC, Traes_7BS_336F32FA0, Traes_7BS_350903377, Traes_7BS_3F5FFC1F7, Traes_7BS_4B7EAA36C, Traes_7BS_4EDEC2980,
Traes_7BS_4FBE4B00A, Traes_7BS_62B9F1BEE, Traes_7BS_6AF5B9CC8, Traes_7BS_7222935B8, Traes_7BS_76834AD20, Traes_7BS_7C0E94DFE, Traes_7BS_7D0156CE4, Traes_7BS_87C89A14F, Traes_7BS_94EB3B3D6, Traes_7BS_95DEE5C9D, Traes_7BS_9927262C2, Traes_7BS_A17576293, Traes_7BS_A4D58FF51, Traes_7BS_A88DC475A1, Traes_7BS_AB3A97471, Traes_7BS_AD3104D73, Traes_7BS_AE59DC46B, Traes_7BS_B0287F5F9, Traes_7BS_B0B99788D, Traes_7BS_B10DEE0A5, Traes_7BS_B4AB714D2, Traes_7BS_C07116D06, Traes_7BS_C08631356, Traes_7BS_D189B4017, Traes_7BS_D8113E434,
Traes_7BS_DA51B71D3, Traes_7BS_DCED460C4, Traes_7BS_DE63B3D1A, Traes_7BS_F845A90EC, Traes_7DL_05345EA27, Traes_7DL_067B618A0, Traes_7DL_0FED848E3, Traes_7DL_13C9CB4C3, Traes_7DL_169CD87B0, Traes_7DL_18287B4F2, Traes_7DL_1CBD5E967, Traes_7DL_1D415A4CF, Traes_7DL_1DF94E957, Traes_7DL_22C398742, Traes_7DL_284515277, Traes_7DL_2B7027E46, Traes_7DL_300C570AD, Traes_7DL_343A252DC, Traes_7DL_36EDC8CF4, Traes_7DL_3E1183B3C, Traes_7DL_3E770E98B, Traes_7DL_42A948988, Traes_7DL_4593F74EF, Traes_7DL_471B4134B, Traes_7DL_48795F6FC,
Traes_7DL_4F9FC8816, Traes_7DL_5134F920B, Traes_7DL_5758C6DBF, Traes_7DL_5A19FE233, Traes_7DL_5B6226A5A, Traes_7DL_5BE440BDB, Traes_7DL_5C66633C7, Traes_7DL_5C895AA41, Traes_7DL_5DEAEEBF6, Traes_7DL_5E1BC10FD, Traes_7DL_65EC01395, Traes_7DL_66682FE93, Traes_7DL_68CB1808C, Traes_7DL_6EFFDA6D1, Traes_7DL_724B0EB02, Traes_7DL_73928596C, Traes_7DL_7511EEEC2, Traes_7DL_75D5AD718, Traes_7DL_790B38110, Traes_7DL_7CAF8712F, Traes_7DL_83F0C4C65, Traes_7DL_8D5704082, Traes_7DL_8EC221DDF, Traes_7DL_9019A28FC, Traes_7DL_98C2946F6,
Traes_7DL_9B874B277, Traes_7DL_9EF4354F6, Traes_7DL_A01504EA6, Traes_7DL_A01504EA61, Traes_7DL_A3D997FE7, Traes_7DL_A5ECEDA95, Traes_7DL_A71E2D464, Traes_7DL_AB95C8ABA, Traes_7DL_AF1D10B40, Traes_7DL_B2FDF51B3, Traes_7DL_B5FDD65FF, Traes_7DL_BE2E4A2BA, Traes_7DL_C0E245B1B, Traes_7DL_C53F194BA, Traes_7DL_C65114A3D, Traes_7DL_D015A546C, Traes_7DL_D0FCBDA50, Traes_7DL_D459A4DE81, Traes_7DL_DD7F67E88, Traes_7DL_DDCC09B24, Traes_7DL_E8066BF73, Traes_7DL_EAE228B06, Traes_7DL_EE440057B, Traes_7DL_F1F05AC3B, Traes_7DL_F33E6D715,
Traes_7DL_F71DA020E, Traes_7DL_F765BC51F, Traes_7DL_F7D784F1F, Traes_7DL_FCA4D310B, Traes_7DL_FCD23BB40, Traes_7DL_FF73C551A, Traes_7DS_0292991B3, Traes_7DS_07E6F5FD6, Traes_7DS_0F8FB5991, Traes_7DS_1690B1EC2, Traes_7DS_1C0F1822A, Traes_7DS_2715D1A70, Traes_7DS_27FDF6B2F, Traes_7DS_359D0C1FB, Traes_7DS_3C7530889, Traes_7DS_429141AD2, Traes_7DS_485E7E61C, Traes_7DS_4DEA78993, Traes_7DS_4E621A250, Traes_7DS_52F1E4F62, Traes_7DS_55329FEC2, Traes_7DS_594114D6F, Traes_7DS_5AD04A033, Traes_7DS_5C754C7AE, Traes_7DS_600B0996B,
Traes_7DS_63A6D2749, Traes_7DS_656597525, Traes_7DS_6683F0720, Traes_7DS_68E77A130, Traes_7DS_699729355, Traes_7DS_7A2F06C7C, Traes_7DS_7C3D6DA37, Traes_7DS_820643E76, Traes_7DS_8B7C02BBC, Traes_7DS_91647DECC, Traes_7DS_92108BDC3, Traes_7DS_95FB6F343, Traes_7DS_A263644FB, Traes_7DS_A6E23734B, Traes_7DS_A8CA63672, Traes_7DS_ACDD62ECA, Traes_7DS_AEF98A8B4, Traes_7DS_B4E447AA7, Traes_7DS_CBBDC3EF9, Traes_7DS_CEA53BF661, Traes_7DS_DFF4A032D, Traes_7DS_E82F0FAE3, Traes_7DS_E86B3B504, Traes_7DS_EC04B88B4, Traes_7DS_EF5DEDD5E,
Traes_7DS_F21D3B8F1, Traes_7DS_FF7C9C6FD
